A KEGG organism pathway
Organism: Schizosaccharomyces osmophilus (fission yeast) (Eukaryotes > Fungi > Ascomycetes > Schizosaccharomycetes)
Projected from a reference pathway through KEGG orthologs, so not all of it need apply to this organism.
Only part of this genome's gene assignments is listed here.

Reaction sequence 1 (genes listed for only part of it):
Step 1: 5-Phospho-alpha-D-ribose 1-diphosphate + L-Glutamine => 5-Phosphoribosylamine. 5-Phosphoribosylamine + Diphosphate + L-Glutamate <=> L-Glutamine + 5-Phospho-alpha-D-ribose 1-diphosphate + H2O (R01072, EC 2.4.2.14). Catalysed by amidophosphoribosyltransferase: ade4 (SOMG_02409).
Step 2: 5-Phosphoribosylamine => 5'-Phosphoribosylglycinamide. ATP + 5-Phosphoribosylamine + Glycine <=> ADP + Orthophosphate + 5'-Phosphoribosylglycinamide (R04144, EC 6.3.4.13). Catalysed by phosphoribosylamine--glycine ligase / phosphoribosylformylglycinamidine cyclo-ligase: ade1 (SOMG_01045).
Step 3: 5'-Phosphoribosylglycinamide => 5'-Phosphoribosyl-N-formylglycinamide. 10-Formyltetrahydrofolate + 5'-Phosphoribosylglycinamide <=> Tetrahydrofolate + 5'-Phosphoribosyl-N-formylglycinamide (R04325, EC 2.1.2.2). Catalysed by phosphoribosylglycinamide formyltransferase: ade5 (SOMG_04984).
Step 4: 5'-Phosphoribosyl-N-formylglycinamide => 2-(Formamido)-N1-(5'-phosphoribosyl)acetamidine. ATP + 5'-Phosphoribosyl-N-formylglycinamide + L-Glutamine + H2O <=> ADP + Orthophosphate + 2-(Formamido)-N1-(5'-phosphoribosyl)acetamidine + L-Glutamate (R04463, EC 6.3.5.3). Catalysed by phosphoribosylformylglycinamidine synthase: ade3 (SOMG_01901).
Step 5: 2-(Formamido)-N1-(5'-phosphoribosyl)acetamidine => Aminoimidazole ribotide. ATP + 2-(Formamido)-N1-(5'-phosphoribosyl)acetamidine <=> ADP + Orthophosphate + Aminoimidazole ribotide (R04208, EC 6.3.3.1). Catalysed by phosphoribosylamine--glycine ligase / phosphoribosylformylglycinamidine cyclo-ligase: ade1.
Step 6: Aminoimidazole ribotide => 5-Carboxyamino-1-(5-phospho-D-ribosyl)imidazole. Reaction R07404.
Step 7: 5-Carboxyamino-1-(5-phospho-D-ribosyl)imidazole <=> 1-(5-Phospho-D-ribosyl)-5-amino-4-imidazolecarboxylate. Reaction R07405.
Alternative to steps 6-7: Aminoimidazole ribotide <=> 1-(5-Phospho-D-ribosyl)-5-amino-4-imidazolecarboxylate. 1-(5-Phospho-D-ribosyl)-5-amino-4-imidazolecarboxylate <=> Aminoimidazole ribotide + CO2 (R04209, EC 4.1.1.21). Catalysed by phosphoribosylaminoimidazole carboxylase: ade6 (SOMG_00727).
Step 8: 1-(5-Phospho-D-ribosyl)-5-amino-4-imidazolecarboxylate <=> 1-(5'-Phosphoribosyl)-5-amino-4-(N-succinocarboxamide)-imidazole. ATP + 1-(5-Phospho-D-ribosyl)-5-amino-4-imidazolecarboxylate + L-Aspartate <=> ADP + Orthophosphate + 1-(5'-Phosphoribosyl)-5-amino-4-(N-succinocarboxamide)-imidazole (R04591, EC 6.3.2.6). Catalysed by phosphoribosylaminoimidazole-succinocarboxamide synthase: ade7 (SOMG_01354).
Step 9: 1-(5'-Phosphoribosyl)-5-amino-4-(N-succinocarboxamide)-imidazole <=> 1-(5'-Phosphoribosyl)-5-amino-4-imidazolecarboxamide. 1-(5'-Phosphoribosyl)-5-amino-4-(N-succinocarboxamide)-imidazole <=> Fumarate + 1-(5'-Phosphoribosyl)-5-amino-4-imidazolecarboxamide (R04559, EC 4.3.2.2). Catalysed by adenylosuccinate lyase: ade8 (SOMG_03805).
Step 10: 1-(5'-Phosphoribosyl)-5-amino-4-imidazolecarboxamide => 1-(5'-Phosphoribosyl)-5-formamido-4-imidazolecarboxamide. 10-Formyltetrahydrofolate + 1-(5'-Phosphoribosyl)-5-amino-4-imidazolecarboxamide <=> Tetrahydrofolate + 1-(5'-Phosphoribosyl)-5-formamido-4-imidazolecarboxamide (R04560, EC 2.1.2.3). Catalysed by phosphoribosylaminoimidazolecarboxamide formyltransferase / IMP cyclohydrolase: ade10 (SOMG_03001).
Step 11: 1-(5'-Phosphoribosyl)-5-formamido-4-imidazolecarboxamide <=> IMP. IMP + H2O <=> 1-(5'-Phosphoribosyl)-5-formamido-4-imidazolecarboxamide (R01127, EC 3.5.4.10). Catalysed by phosphoribosylaminoimidazolecarboxamide formyltransferase / IMP cyclohydrolase: ade10.

Reaction sequence 2:
Step 1: IMP => Xanthosine 5'-phosphate. IMP + NAD+ + H2O <=> Xanthosine 5'-phosphate + NADH + H+ (R01130, EC 1.1.1.205). Catalysed by IMP dehydrogenase: gua1 (SOMG_03106).
Step 2: Xanthosine 5'-phosphate => GMP. ATP + Xanthosine 5'-phosphate + Ammonia <=> AMP + Diphosphate + GMP (R01230, EC 6.3.5.2). Catalysed by GMP synthase (glutamine-hydrolysing): gua2 (SOMG_03049). Alternatively: ATP + Xanthosine 5'-phosphate + L-Glutamine + H2O <=> AMP + Diphosphate + GMP + L-Glutamate (R01231, EC 6.3.5.2). Catalysed by GMP synthase (glutamine-hydrolysing): gua2.
Step 3: GMP <=> GDP. ATP + GMP <=> ADP + GDP (R00332, EC 2.7.4.8). Catalysed by guanylate kinase: guk1 (SOMG_02154).
Step 4: GDP <=> GTP. ATP + GDP <=> ADP + GTP (R00330, EC 2.7.4.6). Catalysed by nucleoside-diphosphate kinase: ndk1 (SOMG_03406).

Reaction sequence 3:
Step 1: IMP => N6-(1,2-Dicarboxyethyl)-AMP. GTP + IMP + L-Aspartate <=> GDP + Orthophosphate + N6-(1,2-Dicarboxyethyl)-AMP (R01135, EC 6.3.4.4). Catalysed by adenylosuccinate synthase: ade2 (SOMG_03774).
Step 2: N6-(1,2-Dicarboxyethyl)-AMP => AMP. N6-(1,2-Dicarboxyethyl)-AMP <=> Fumarate + AMP (R01083, EC 4.3.2.2). Catalysed by adenylosuccinate lyase: ade8.
Step 3: AMP <=> ADP. ATP + AMP <=> 2 ADP (R00127, EC 2.7.4.3). Catalysed by adenylate kinase: adk1 (SOMG_02759); adenylate kinase: fap7 (SOMG_04951).
Step 4: ADP <=> ATP. ATP + NDP <=> ADP + Nucleoside triphosphate (R00331, EC 2.7.4.6). Catalysed by nucleoside-diphosphate kinase: ndk1.

Reaction sequence 4:
Step 1: ADP => dADP. dADP + Thioredoxin disulfide + H2O <=> Thioredoxin + ADP (R02017, EC 1.17.4.1). Catalysed by ribonucleoside-diphosphate reductase subunit M1: cdc22 (SOMG_04733); ribonucleoside-diphosphate reductase subunit M2: suc22 (SOMG_00617).
Step 2: dADP <=> dATP. ATP + dADP <=> ADP + dATP (R01137, EC 2.7.4.6). Catalysed by nucleoside-diphosphate kinase: ndk1.
Step 3: New starting compound: GDP => dGDP. dGDP + Thioredoxin disulfide + H2O <=> GDP + Thioredoxin (R02019, EC 1.17.4.1). Catalysed by ribonucleoside-diphosphate reductase subunit M1: cdc22; ribonucleoside-diphosphate reductase subunit M2: suc22.
Step 4: dGDP <=> dGTP. ATP + dGDP <=> ADP + dGTP (R01857, EC 2.7.4.6). Catalysed by nucleoside-diphosphate kinase: ndk1.
Step 5: New starting compound: CDP => dCDP. dCDP + Thioredoxin disulfide + H2O <=> Thioredoxin + CDP (R02024, EC 1.17.4.1). Catalysed by ribonucleoside-diphosphate reductase subunit M1: cdc22; ribonucleoside-diphosphate reductase subunit M2: suc22.
Step 6: dCDP => dCTP. ATP + dCDP <=> ADP + dCTP (R02326, EC 2.7.4.6). Catalysed by nucleoside-diphosphate kinase: ndk1.
Step 7: New starting compound: UDP => dUDP. dUDP + Thioredoxin disulfide + H2O <=> Thioredoxin + UDP (R02018, EC 1.17.4.1). Catalysed by ribonucleoside-diphosphate reductase subunit M1: cdc22; ribonucleoside-diphosphate reductase subunit M2: suc22.
Step 8: dUDP => dUTP. ATP + dUDP <=> ADP + dUTP (R02331, EC 2.7.4.6). Catalysed by nucleoside-diphosphate kinase: ndk1.

Further reactions:
AMP => IMP. AMP + H2O <=> IMP + Ammonia (R00181, EC 3.5.4.6). Catalysed by AMP deaminase: ada1 (SOMG_05060).
IMP => Inosine. IMP + H2O <=> Inosine + Orthophosphate (R01126, EC 3.1.3.99, 3.1.3.-). Catalysed by IMP and pyridine-specific 5'-nucleotidase: isn1 (SOMG_01066).
Urate => 5-Hydroxyisourate. Urate + Oxygen + H2O <=> 5-Hydroxyisourate + Hydrogen peroxide (R02106, EC 1.7.3.3). Catalysed by urate oxidase: uro1 (SOMG_02998).
5-Hydroxyisourate => 5-Hydroxy-2-oxo-4-ureido-2,5-dihydro-1H-imidazole-5-carboxylate. 5-Hydroxyisourate + H2O <=> 5-Hydroxy-2-oxo-4-ureido-2,5-dihydro-1H-imidazole-5-carboxylate (R06601, EC 3.5.2.17). Catalysed by 5-hydroxyisourate hydrolase: SOMG_02989.
Allantoate <=> Urea. Allantoate + H2O <=> (S)-Ureidoglycolate + Urea (R02422, EC 3.5.3.4). Catalysed by allantoicase: dal2 (SOMG_04738).
Guanine => Xanthine. Guanine + H2O <=> Xanthine + Ammonia (R01676, EC 3.5.4.3). Catalysed by guanine deaminase: gud1 (SOMG_04290).
D-Ribose 5-phosphate => 5-Phospho-alpha-D-ribose 1-diphosphate. ATP + D-Ribose 5-phosphate <=> AMP + 5-Phospho-alpha-D-ribose 1-diphosphate (R01049, EC 2.7.6.1). Catalysed by ribose-phosphate pyrophosphokinase: SOMG_03672.
1-(5'-Phosphoribosyl)-5-amino-4-imidazolecarboxamide <=> 5-Amino-4-imidazolecarboxyamide. 1-(5'-Phosphoribosyl)-5-amino-4-imidazolecarboxamide + Diphosphate <=> 5-Amino-4-imidazolecarboxyamide + 5-Phospho-alpha-D-ribose 1-diphosphate (R04378, EC 2.4.2.7). Catalysed by adenine phosphoribosyltransferase: apt1 (SOMG_04676).
dAMP <=> dADP. ATP + dAMP <=> ADP + dADP (R01547, EC 2.7.4.3). Catalysed by adenylate kinase: adk1; adenylate kinase: fap7.
dAMP <=> Deoxyadenosine. dAMP + H2O <=> Deoxyadenosine + Orthophosphate (R02088, EC 3.1.3.89). Catalysed by 5'-deoxynucleotidase: hdd1 (SOMG_04235).
AMP <=> Adenine. AMP + Diphosphate <=> Adenine + 5-Phospho-alpha-D-ribose 1-diphosphate (R00190, EC 2.4.2.7). Catalysed by adenine phosphoribosyltransferase: apt1.
Adenosine <=> AMP. ATP + Adenosine <=> ADP + AMP (R00185, EC 2.7.1.20). Catalysed by adenosine kinase: ado1 (SOMG_04489).
(S)-Ureidoglycolate <=> Urea + Glyoxylate. (S)-Ureidoglycolate <=> Glyoxylate + Urea (R00776, EC 4.3.2.3). Catalysed by ureidoglycolate lyase: dal1 (SOMG_04661).
Urea => HCO3- + Ammonia. Urea + 2 H2O <=> HCO3- + 2 Ammonia (R13420, EC 3.5.1.5). Catalysed by urease: ure2 (SOMG_03488).
ADP => AMP. ADP + H2O <=> AMP + Orthophosphate (R00122, EC 3.6.1.5). Catalysed by Golgi apyrase: ynd1 (SOMG_04826).
ATP => ADP. ATP + H2O <=> ADP + Orthophosphate (R00086, EC 3.6.1.5). Catalysed by Golgi apyrase: ynd1.
ATP => 3',5'-Cyclic AMP. ATP <=> 3',5'-Cyclic AMP + Diphosphate (R00089, EC 4.6.1.1). Catalysed by adenylate cyclase: cyr1 (SOMG_01210).
3',5'-Cyclic AMP => AMP. 3',5'-Cyclic AMP + H2O <=> AMP (R00191, EC 3.1.4.17). Catalysed by 3',5'-cyclic-nucleotide phosphodiesterase: cgs2 (SOMG_04767).
GDP => GMP. GDP + H2O <=> GMP + Orthophosphate (R00328, EC 3.6.1.5). Catalysed by Golgi apyrase: ynd1.
dGTP => dGMP. dGTP + H2O <=> dGMP + Diphosphate (R01855, EC 3.6.1.-). Catalysed by XTP/dITP diphosphohydrolase: ham1 (SOMG_04981).
dGMP <=> Deoxyguanosine. dGMP + H2O <=> Deoxyguanosine + Orthophosphate (R01968, EC 3.1.3.89). Catalysed by 5'-deoxynucleotidase: hdd1.
dGMP <=> dGDP. ATP + dGMP <=> ADP + dGDP (R02090, EC 2.7.4.8). Catalysed by guanylate kinase: guk1.
N6-Succino-2-amino-2'-deoxyadenylate => dZMP. N6-Succino-2-amino-2'-deoxyadenylate <=> dZMP + Fumarate (R12851, EC 4.3.2.2). Catalysed by adenylosuccinate lyase: ade8.
dZMP => dZDP. dZMP + ATP <=> dZDP + ADP (R12852, EC 2.7.4.8). Catalysed by guanylate kinase: guk1.
dZDP => dZTP. dZDP + ATP <=> dZTP + ADP (R12853, EC 2.7.4.6). Catalysed by nucleoside-diphosphate kinase: ndk1.
GTP => GDP. GTP + H2O <=> GDP + Orthophosphate (R00335, EC 3.6.1.5). Catalysed by Golgi apyrase: ynd1.
Guanosine 3'-diphosphate 5'-triphosphate <=> Guanosine 3',5'-bis(diphosphate). Guanosine 3'-diphosphate 5'-triphosphate + H2O <=> Guanosine 3',5'-bis(diphosphate) + Orthophosphate (R03409, EC 3.6.1.11). Catalysed by exopolyphosphatase: ppx1 (SOMG_04631).
GTP => 3',5'-Cyclic GMP. GTP <=> 3',5'-Cyclic GMP + Diphosphate (R00434, EC 4.6.1.1). Catalysed by adenylate cyclase: cyr1.
3',5'-Cyclic GMP => GMP. 3',5'-Cyclic GMP + H2O <=> GMP (R01234, EC 3.1.4.17). Catalysed by 3',5'-cyclic-nucleotide phosphodiesterase: cgs2.
P1,P3-Bis(5'-adenosyl) triphosphate => ADP. P1,P3-Bis(5'-adenosyl) triphosphate + H2O <=> ADP + AMP (R00187, EC 3.6.1.29). Catalysed by bis(5'-adenosyl)-triphosphatase: aph1 (SOMG_04253).
ITP => IDP. ITP + H2O <=> IDP + Orthophosphate (R00719, EC 3.6.1.5). Catalysed by Golgi apyrase: ynd1.
IDP <=> ITP. ATP + IDP <=> ADP + ITP (R00722, EC 2.7.4.6). Catalysed by nucleoside-diphosphate kinase: ndk1.
ITP => IMP. ITP + H2O <=> IMP + Diphosphate (R00720, EC 3.6.1.66). Catalysed by XTP/dITP diphosphohydrolase: ham1.
IDP => IMP. IDP + H2O <=> IMP + Orthophosphate (R00961, EC 3.6.1.5). Catalysed by Golgi apyrase: ynd1.
ADP-ribose => D-Ribose 5-phosphate. ADP-ribose + H2O <=> AMP + D-Ribose 5-phosphate (R01054, EC 3.6.1.13, 3.6.1.-). Catalysed by ADP-ribose diphosphatase: ysa1 (SOMG_01426).
alpha-D-Ribose 1-phosphate <=> D-Ribose 5-phosphate (R01057, EC 5.4.2.2). Catalysed by phosphoglucomutase: pgm1 (SOMG_02569), pgm2 (SOMG_04959).
XTP => Xanthosine 5'-phosphate. XTP + H2O <=> Xanthosine 5'-phosphate + Diphosphate (R02720, EC 3.6.1.66). Catalysed by XTP/dITP diphosphohydrolase: ham1.
dIDP <=> dITP. ATP + dIDP <=> ADP + dITP (R03530, EC 2.7.4.6). Catalysed by nucleoside-diphosphate kinase: ndk1.
dITP => 2'-Deoxyinosine 5'-phosphate. dITP + H2O <=> 2'-Deoxyinosine 5'-phosphate + Diphosphate (R03531, EC 3.6.1.66). Catalysed by XTP/dITP diphosphohydrolase: ham1.
Sulfate => Adenylyl sulfate. ATP + Sulfate <=> Diphosphate + Adenylyl sulfate (R00529, EC 2.7.7.4). Catalysed by sulfate adenylyltransferase: sua1 (SOMG_00871).
Adenylyl sulfate => 3'-Phosphoadenylyl sulfate. ATP + Adenylyl sulfate <=> ADP + 3'-Phosphoadenylyl sulfate (R00509, EC 2.7.1.25). Catalysed by adenylylsulfate kinase: met14 (SOMG_03838).

The pathway described above: Purine metabolism - Schizosaccharomyces osmophilus (fission yeast)
KEGG pathway som00230
Class: Metabolism > Nucleotide metabolism

Modules complete in this genome:
De novo purine biosynthesis, PRPP + glutamine => IMP (M00048)
Adenine ribonucleotide biosynthesis, IMP => ADP,ATP (M00049)
Guanine ribonucleotide biosynthesis, IMP => GDP,GTP (M00050)
Deoxyribonucleotide biosynthesis, ADP/GDP/CDP/UDP => dATP/dGTP/dCTP/dUTP (M00053)
PRPP biosynthesis, ribose-5P => PRPP (M00005)
